Pathway: Biosynthesis of unsaturated fatty acids - Microcaecilia unicolor
KEGG pathway muo01040
Organism: Microcaecilia unicolor (Eukaryotes > Animals > Amphibians > Gymnophiona)
Derived from the reference map by orthology, which does not show that the pathway is active here.
Class: Metabolism > Lipid metabolism

[beta-Oxidation, peroxisome, VLCFA (module M00861, complete in this genome)]
1) (6Z,9Z,12Z,15Z,18Z,21Z)-Tetracosahexaenoyl-CoA => (2E,6Z,9Z,12Z,15Z,18Z,21Z)-Tetracosaheptaenoyl-CoA. (6Z,9Z,12Z,15Z,18Z,21Z)-Tetracosahexaenoyl-CoA + Oxygen <=> (2E,6Z,9Z,12Z,15Z,18Z,21Z)-Tetracosaheptaenoyl-CoA + Hydrogen peroxide (R07934, EC 1.3.3.6). Catalysed by acyl-CoA oxidase: ACOX3 (115461387), ACOX1 (115473348).
2) (2E,6Z,9Z,12Z,15Z,18Z,21Z)-Tetracosaheptaenoyl-CoA => (3R,6Z,9Z,12Z,15Z,18Z,21Z)-3-Hydroxytetracosahexaenoyl-CoA. (3R,6Z,9Z,12Z,15Z,18Z,21Z)-3-Hydroxytetracosahexaenoyl-CoA <=> (2E,6Z,9Z,12Z,15Z,18Z,21Z)-Tetracosaheptaenoyl-CoA + H2O (R07935, EC 4.2.1.119). Catalysed by (3R)-3-hydroxyacyl-CoA dehydrogenase / 3a,7a,12a-trihydroxy-5b-cholest-24-enoyl-CoA hydratase / enoyl-CoA hydratase 2: 115463217, 115463218.
3) (3R,6Z,9Z,12Z,15Z,18Z,21Z)-3-Hydroxytetracosahexaenoyl-CoA => (6Z,9Z,12Z,15Z,18Z,21Z)-3-Oxotetracosahexaenoyl-CoA. (3R,6Z,9Z,12Z,15Z,18Z,21Z)-3-Hydroxytetracosahexaenoyl-CoA + NAD+ <=> (6Z,9Z,12Z,15Z,18Z,21Z)-3-Oxotetracosahexaenoyl-CoA + NADH + H+ (R07936, EC 1.1.1.-). Catalysed by (3R)-3-hydroxyacyl-CoA dehydrogenase / 3a,7a,12a-trihydroxy-5b-cholest-24-enoyl-CoA hydratase / enoyl-CoA hydratase 2: 115463217, 115463218.
4) (6Z,9Z,12Z,15Z,18Z,21Z)-3-Oxotetracosahexaenoyl-CoA => (4Z,7Z,10Z,13Z,16Z,19Z)-Docosahexaenoyl-CoA. (4Z,7Z,10Z,13Z,16Z,19Z)-Docosahexaenoyl-CoA + Acetyl-CoA <=> CoA + (6Z,9Z,12Z,15Z,18Z,21Z)-3-Oxotetracosahexaenoyl-CoA (R07937, EC 2.3.1.16, 2.3.1.176). Catalysed by acetyl-CoA acyltransferase 1: ACAA1 (115466596); sterol carrier protein 2: SCP2 (115471763).
5) New starting compound: (6Z,9Z,12Z,15Z,18Z)-Tetracosapentaenoyl-CoA => (2E,6Z,9Z,12Z,15Z,18Z)-Tetracosahexaenoyl-CoA. (6Z,9Z,12Z,15Z,18Z)-Tetracosapentaenoyl-CoA + Oxygen <=> (2E,6Z,9Z,12Z,15Z,18Z)-Tetracosahexaenoyl-CoA + Hydrogen peroxide (R07950, EC 1.3.3.6). Catalysed by acyl-CoA oxidase: ACOX3, ACOX1.
6) (2E,6Z,9Z,12Z,15Z,18Z)-Tetracosahexaenoyl-CoA => (3R,6Z,9Z,12Z,15Z,18Z)-3-Hydroxytetracosapentaenoyl-CoA. (3R,6Z,9Z,12Z,15Z,18Z)-3-Hydroxytetracosapentaenoyl-CoA <=> (2E,6Z,9Z,12Z,15Z,18Z)-Tetracosahexaenoyl-CoA + H2O (R07951, EC 4.2.1.119). Catalysed by (3R)-3-hydroxyacyl-CoA dehydrogenase / 3a,7a,12a-trihydroxy-5b-cholest-24-enoyl-CoA hydratase / enoyl-CoA hydratase 2: 115463217, 115463218.
7) (3R,6Z,9Z,12Z,15Z,18Z)-3-Hydroxytetracosapentaenoyl-CoA => (6Z,9Z,12Z,15Z,18Z)-3-Oxotetracosapentaenoyl-CoA. (3R,6Z,9Z,12Z,15Z,18Z)-3-Hydroxytetracosapentaenoyl-CoA + NAD+ <=> (6Z,9Z,12Z,15Z,18Z)-3-Oxotetracosapentaenoyl-CoA + NADH + H+ (R07952, EC 1.1.1.-). Catalysed by (3R)-3-hydroxyacyl-CoA dehydrogenase / 3a,7a,12a-trihydroxy-5b-cholest-24-enoyl-CoA hydratase / enoyl-CoA hydratase 2: 115463217, 115463218.
8) (6Z,9Z,12Z,15Z,18Z)-3-Oxotetracosapentaenoyl-CoA => (4Z,7Z,10Z,13Z,16Z)-Docosapentaenoyl-CoA. (4Z,7Z,10Z,13Z,16Z)-Docosapentaenoyl-CoA + Acetyl-CoA <=> CoA + (6Z,9Z,12Z,15Z,18Z)-3-Oxotetracosapentaenoyl-CoA (R07953, EC 2.3.1.16, 2.3.1.176). Catalysed by acetyl-CoA acyltransferase 1: ACAA1; sterol carrier protein 2: SCP2.

[Further reactions]
  (4Z,7Z,10Z,13Z,16Z,19Z)-Docosahexaenoyl-CoA => (4Z,7Z,10Z,13Z,16Z,19Z)-Docosahexaenoic acid. (4Z,7Z,10Z,13Z,16Z,19Z)-Docosahexaenoyl-CoA + H2O <=> CoA + (4Z,7Z,10Z,13Z,16Z,19Z)-Docosahexaenoic acid (R08180, EC 3.1.2.2). Catalysed by acyl-coenzyme A thioesterase 1/2/4: 115477527, 115477528.
  Palmitoyl-CoA => Hexadecanoic acid. Palmitoyl-CoA + H2O <=> CoA + Hexadecanoic acid (R01274, EC 3.1.2.2). Catalysed by acyl-coenzyme A thioesterase 1/2/4: 115477527, 115477528; acyl-coenzyme A thioesterase 7: ACOT7 (115456674).
  Palmitoyl-CoA => 3-Oxostearoyl-CoA + CO2 + CoA. Malonyl-CoA + Palmitoyl-CoA <=> 3-Oxostearoyl-CoA + CoA + CO2 (R07758, EC 2.3.1.199). Catalysed by elongation of very long chain fatty acids protein 6: ELOVL6 (115461196), 115470328.
  3-Oxostearoyl-CoA + NADPH + H+ => NADP+ + 3-Hydroxyoctadecanoyl-CoA. 3-Oxostearoyl-CoA + NADPH + H+ <=> 3-Hydroxyoctadecanoyl-CoA + NADP+ (R07759, EC 1.1.1.330). Catalysed by 17beta-estradiol 17-dehydrogenase / very-long-chain 3-oxoacyl-CoA reductase: HSD17B12 (115468804).
  3-Hydroxyoctadecanoyl-CoA => (2E)-Octadecenoyl-CoA. 3-Hydroxyoctadecanoyl-CoA <=> (2E)-Octadecenoyl-CoA + H2O (R07760, EC 4.2.1.134). Catalysed by very-long-chain (3R)-3-hydroxyacyl-CoA dehydratase: HACD3 (115459935), HACD1 (115460083), HACD4 (115463567), HACD2 (115473724).
  NADPH + H+ + (2E)-Octadecenoyl-CoA => Stearoyl-CoA. (2E)-Octadecenoyl-CoA + NADPH + H+ <=> Stearoyl-CoA + NADP+ (R07761, EC 1.3.1.93). Catalysed by very-long-chain enoyl-CoA reductase: TECR (115466095), 115472318.
  Stearoyl-CoA => Oleoyl-CoA. Stearoyl-CoA + 2 Ferrocytochrome b5 + Oxygen + 2 H+ <=> Oleoyl-CoA + 2 Ferricytochrome b5 + 2 H2O (R02222, EC 1.14.19.1). Catalysed by stearoyl-CoA desaturase (Delta-9 desaturase): SCD5 (115462103), SCD (115470389).
  Oleoyl-CoA => (9Z)-Octadecenoic acid. Oleoyl-CoA + H2O <=> CoA + (9Z)-Octadecenoic acid (R08176, EC 3.1.2.2). Catalysed by acyl-coenzyme A thioesterase 1/2/4: 115477527, 115477528; acyl-coenzyme A thioesterase 7: ACOT7.
  Linoleoyl-CoA => gamma-Linolenoyl-CoA. Linoleoyl-CoA + 2 Ferrocytochrome b5 + Oxygen + 2 H+ <=> gamma-Linolenoyl-CoA + 2 Ferricytochrome b5 + 2 H2O (R03814, EC 1.14.19.3). Catalysed by acyl-CoA 6-desaturase (Delta-6 desaturase): FADS2 (115468974).
  gamma-Linolenoyl-CoA => (6Z,9Z,12Z)-Octadecatrienoic acid. gamma-Linolenoyl-CoA + H2O <=> CoA + (6Z,9Z,12Z)-Octadecatrienoic acid (R08181, EC 3.1.2.2). Catalysed by acyl-coenzyme A thioesterase 1/2/4: 115477527, 115477528; acyl-coenzyme A thioesterase 7: ACOT7.
  Linoleoyl-CoA => Linoleate. Linoleoyl-CoA + H2O <=> CoA + Linoleate (R08177, EC 3.1.2.2). Catalysed by acyl-coenzyme A thioesterase 1/2/4: 115477527, 115477528; acyl-coenzyme A thioesterase 7: ACOT7.
  (9Z,12Z,15Z)-Octadecatrienoyl-CoA => (6Z,9Z,12Z,15Z)-Octadecatetraenoyl-CoA. (9Z,12Z,15Z)-Octadecatrienoyl-CoA + 2 Ferrocytochrome b5 + Oxygen + 2 H+ <=> (6Z,9Z,12Z,15Z)-Octadecatetraenoyl-CoA + 2 Ferricytochrome b5 + 2 H2O (R07933, EC 1.14.19.3). Catalysed by acyl-CoA 6-desaturase (Delta-6 desaturase): FADS2.
  (9Z,12Z,15Z)-Octadecatrienoyl-CoA => (9Z,12Z,15Z)-Octadecatrienoic acid. (9Z,12Z,15Z)-Octadecatrienoyl-CoA + H2O <=> CoA + (9Z,12Z,15Z)-Octadecatrienoic acid (R08178, EC 3.1.2.2). Catalysed by acyl-coenzyme A thioesterase 1/2/4: 115477527, 115477528; acyl-coenzyme A thioesterase 7: ACOT7.
  Oleoyl-CoA => (6Z,9Z)-Octadecadienoyl-CoA. Oleoyl-CoA + 2 Ferrocytochrome b5 + Oxygen + 2 H+ <=> (6Z,9Z)-Octadecadienoyl-CoA + 2 Ferricytochrome b5 + 2 H2O (R12167, EC 1.14.19.3). Catalysed by acyl-CoA 6-desaturase (Delta-6 desaturase): FADS2.
  Stearoyl-CoA => Octadecanoic acid. Stearoyl-CoA + H2O <=> CoA + Octadecanoic acid (R08174, EC 3.1.2.2). Catalysed by acyl-coenzyme A thioesterase 1/2/4: 115477527, 115477528; acyl-coenzyme A thioesterase 7: ACOT7.
  Eicosanoyl-CoA => Icosanoic acid. Eicosanoyl-CoA + H2O <=> CoA + Icosanoic acid (R08175, EC 3.1.2.2). Catalysed by acyl-coenzyme A thioesterase 1/2/4: 115477527, 115477528.
  (9Z,12Z,15Z,18Z,21Z)-Tetracosapentaenoyl-CoA => (6Z,9Z,12Z,15Z,18Z,21Z)-Tetracosahexaenoyl-CoA. (9Z,12Z,15Z,18Z,21Z)-Tetracosapentaenoyl-CoA + 2 Ferrocytochrome b5 + Oxygen + 2 H+ <=> (6Z,9Z,12Z,15Z,18Z,21Z)-Tetracosahexaenoyl-CoA + 2 Ferricytochrome b5 + 2 H2O (R11110, EC 1.14.19.3). Catalysed by acyl-CoA 6-desaturase (Delta-6 desaturase): FADS2.
  (9Z,12Z,15Z,18Z)-Tetracosatetraenoyl-CoA => (6Z,9Z,12Z,15Z,18Z)-Tetracosapentaenoyl-CoA. (9Z,12Z,15Z,18Z)-Tetracosatetraenoyl-CoA + 2 Ferrocytochrome b5 + Oxygen + 2 H+ <=> (6Z,9Z,12Z,15Z,18Z)-Tetracosapentaenoyl-CoA + 2 Ferricytochrome b5 + 2 H2O (R11111, EC 1.14.19.3). Catalysed by acyl-CoA 6-desaturase (Delta-6 desaturase): FADS2.
  Icosenoyl-CoA => (8Z,11Z)-Icosadienoyl-CoA. Icosenoyl-CoA + 2 Ferrocytochrome b5 + Oxygen + 2 H+ <=> (8Z,11Z)-Icosadienoyl-CoA + 2 Ferricytochrome b5 + 2 H2O (R12168, EC 1.14.19.3). Catalysed by acyl-CoA 6-desaturase (Delta-6 desaturase): FADS2.
  (8Z,11Z)-Icosadienoyl-CoA => (5Z,8Z,11Z)-Icosatrienoyl-CoA. (8Z,11Z)-Icosadienoyl-CoA + 2 Ferrocytochrome b5 + Oxygen + 2 H+ <=> (5Z,8Z,11Z)-Icosatrienoyl-CoA + 2 Ferricytochrome b5 + 2 H2O (R12169, EC 1.14.19.44). Catalysed by acyl-CoA (8-3)-desaturase (Delta-5 desaturase): FADS1 (115468973).
  (11Z,14Z,17Z)-Icosatrienoyl-CoA => (8Z,11Z,14Z,17Z)-Icosatetraenoyl-CoA. (11Z,14Z,17Z)-Icosatrienoyl-CoA + 2 Ferrocytochrome b5 + Oxygen + 2 H+ <=> (8Z,11Z,14Z,17Z)-Icosatetraenoyl-CoA + 2 Ferricytochrome b5 + 2 H2O (R12170, EC 1.14.19.3). Catalysed by acyl-CoA 6-desaturase (Delta-6 desaturase): FADS2.
  (8Z,11Z,14Z,17Z)-Icosatetraenoyl-CoA => (5Z,8Z,11Z,14Z,17Z)-Icosapentaenoyl-CoA. (8Z,11Z,14Z,17Z)-Icosatetraenoyl-CoA + 2 Ferrocytochrome b5 + Oxygen + 2 H+ <=> (5Z,8Z,11Z,14Z,17Z)-Icosapentaenoyl-CoA + 2 Ferricytochrome b5 + 2 H2O (R11060, EC 1.14.19.44). Catalysed by acyl-CoA (8-3)-desaturase (Delta-5 desaturase): FADS1.
  (5Z,8Z,11Z,14Z,17Z)-Icosapentaenoyl-CoA => (5Z,8Z,11Z,14Z,17Z)-Icosapentaenoic acid. (5Z,8Z,11Z,14Z,17Z)-Icosapentaenoyl-CoA + H2O <=> CoA + (5Z,8Z,11Z,14Z,17Z)-Icosapentaenoic acid (R08179, EC 3.1.2.2). Catalysed by acyl-coenzyme A thioesterase 1/2/4: 115477527, 115477528.
  (11Z,14Z)-Icosadienoyl-CoA => 8,11,14-Eicosatrienoyl-CoA. (11Z,14Z)-Icosadienoyl-CoA + 2 Ferrocytochrome b5 + Oxygen + 2 H+ <=> 8,11,14-Eicosatrienoyl-CoA + 2 Ferricytochrome b5 + 2 H2O (R12171, EC 1.14.19.3). Catalysed by acyl-CoA 6-desaturase (Delta-6 desaturase): FADS2.
  8,11,14-Eicosatrienoyl-CoA => Dihomo-gamma-linolenate. 8,11,14-Eicosatrienoyl-CoA + H2O <=> CoA + Dihomo-gamma-linolenate (R08182, EC 3.1.2.2). Catalysed by acyl-coenzyme A thioesterase 1/2/4: 115477527, 115477528.
  8,11,14-Eicosatrienoyl-CoA => Arachidonyl-CoA. 8,11,14-Eicosatrienoyl-CoA + 2 Ferrocytochrome b5 + Oxygen + 2 H+ <=> Arachidonyl-CoA + 2 Ferricytochrome b5 + 2 H2O (R11059, EC 1.14.19.44). Catalysed by acyl-CoA (8-3)-desaturase (Delta-5 desaturase): FADS1.
  Arachidonyl-CoA => Arachidonate. Arachidonyl-CoA + H2O <=> CoA + Arachidonate (R08183, EC 3.1.2.2). Catalysed by acyl-coenzyme A thioesterase 1/2/4: 115477527, 115477528.
  Palmitoyl-CoA => Sapienoyl-CoA. Palmitoyl-CoA + 2 Ferrocytochrome b5 + Oxygen + 2 H+ <=> Sapienoyl-CoA + 2 Ferricytochrome b5 + 2 H2O (R12172, EC 1.14.19.3). Catalysed by acyl-CoA 6-desaturase (Delta-6 desaturase): FADS2.
  Palmitoyl-CoA => Palmitoleoyl-CoA. Palmitoyl-CoA + 2 Ferrocytochrome b5 + Oxygen + 2 H+ <=> Palmitoleoyl-CoA + 2 Ferricytochrome b5 + 2 H2O (R12173, EC 1.14.19.1). Catalysed by stearoyl-CoA desaturase (Delta-9 desaturase): SCD5, SCD.

[Other genes on the map]
  BAAT (115482004): bile acid-CoA:amino acid N-acyltransferase [K00659; EC 2.3.1.65, 3.1.2.27, 3.1.2.2]
  ELOVL2 (115475348): elongation of very long chain fatty acids protein 2 [K10205; EC 2.3.1.199]
  ELOVL5 (115467200): elongation of very long chain fatty acids protein 5 [K10244; EC 2.3.1.199]
  ELOVL1 (115471730): elongation of very long chain fatty acids protein 1 [K10247; EC 2.3.1.199]
  ELOVL4 (115465227): elongation of very long chain fatty acids protein 4 isoform X1 [K10249; EC 2.3.1.199]
  ELOVL7 (115463008): elongation of very long chain fatty acids protein 7 [K10250; EC 2.3.1.199]

[Modules complete in this genome]
  Fatty acid elongation in endoplasmic reticulum (M00415)
  beta-Oxidation, peroxisome, VLCFA (M00861)
